# RNA processing > organelle machinery > RNA modification > C-to-U RNA editing > PPR-type RNA editing factor activities > RNA editing factor (MEF8-group)

Organism: Aquilegia oxysepala
Source: MapMan bin assignment (PLAZA 5.0)

Genes assigned to this bin (2):
- Aqoxy4G00826
- Aqoxy7G03823

Identifier: 16.11.3.3.4.6
Parent bin: RNA processing > organelle machinery > RNA modification > C-to-U RNA editing > PPR-type RNA editing factor activities
